# beta-Lactam resistance - Sphingomonas hankookensis
KEGG pathway shan01501
Organism: Sphingomonas hankookensis (Prokaryotes > Bacteria > Alphaproteobacteria > Sphingomonas)
The steps and any description are KEGG's general ones. This genome's genes are matched to them by orthology.
Class: Human Diseases > Drug resistance: antimicrobial

Interactions and regulation (reference wiring, genes placed by orthology):
- UDPMurNAc(oyl-L-Ala-D-gamma-Glu-L-Lys-D-Ala-D-Ala) inhibits gcvA.
- nagZ indirectly inhibits gcvA.
- nagZ indirectly inhibits PPZ50_00805 [blaI].
- bla inhibits beta-Lactam antibiotics.
- beta-Lactam antibiotics inhibits PPZ50_02275 [mrcA], mrdA and the complex of PPZ50_05600 [acrB]/PPZ50_06935 [acrB] + PPZ50_05595 [acrA]/PPZ50_06930 [acrA] + PPZ50_05605 [oprM]/PPZ50_06915 [oprM]/PPZ50_06940 [oprM].
- beta-Lactam antibiotics activates PPZ50_00800 [blaR1].
- PPZ50_00800 [blaR1] inhibits PPZ50_00805 [blaI].

Genes:
- nagZ (PPZ50_08850): beta-N-acetylhexosaminidase [K01207; EC 3.2.1.52]
- gcvA (PPZ50_07460): transcriptional regulator GcvA [K17850]
- PPZ50_00800: M56 family metallopeptidase [K02172]
- PPZ50_00805: BlaI/MecI/CopY family transcriptional regulator [K02171]
- PPZ50_05595: efflux RND transporter periplasmic adaptor subunit [K03585]
- PPZ50_06930: efflux RND transporter periplasmic adaptor subunit [K03585]
- PPZ50_05600: efflux RND transporter permease subunit [K18138]
- PPZ50_06935: efflux RND transporter permease subunit [K18138]
- PPZ50_05605: efflux transporter outer membrane subunit [K18139]
- PPZ50_06915: efflux transporter outer membrane subunit [K18139]
- PPZ50_06940: efflux transporter outer membrane subunit [K18139]
- PPZ50_02275: PBP1A family penicillin-binding protein [K05366; EC 2.4.99.28, 3.4.16.4]
- mrdA (PPZ50_10330): penicillin-binding protein 2 [K05515; EC 3.4.16.4]
- bla (PPZ50_07465): subclass B3 metallo-beta-lactamase [K17837; EC 3.5.2.6]

Modules complete in this genome:
- beta-Lactam resistance, Bla system (M00627)
